Organism: Anopheles christyi. Proteins placed by automatic annotation (unreviewed entries).

Member: diphthine--ammonia ligase (EC 6.3.1.14). Genes: ACHR000314 (A0A182JP80)
  diphthine-[translation elongation factor 2] + NH4(+) + ATP = diphthamide-[translation elongation factor 2] + AMP + diphosphate + H(+) [RHEA:19753]
Member: 2-(3-amino-3-carboxypropyl)histidine synthase (EC 2.5.1.108). Genes: ACHR008959 (A0A182KDX2)
  L-histidyl-[translation elongation factor 2] + S-adenosyl-L-methionine = 2-[(3S)-amino-3-carboxypropyl]-L-histidyl-[translation elongation factor 2] + S-methyl-5'-thioadenosine + H(+) [RHEA:36783]
Other members. Genes: ACHR006624 (A0A182K789)

Pathway: peptidyl-diphthamide biosynthesis (protein modification) in Anopheles christyi.
